Organism: Merismopedia glauca CCAP 1448/3. Proteins placed by automatic annotation (unreviewed entries).

Member: aconitate hydratase (EC 4.2.1.3); 2-methylisocitrate dehydratase (EC 4.2.1.99). Genes: acnB (C7B64_09305, A0A2T1C4V4)
  citrate = D-threo-isocitrate [RHEA:10336]
  (2S,3R)-3-hydroxybutane-1,2,3-tricarboxylate = 2-methyl-cis-aconitate + H2O [RHEA:17941]

Pathway: propanoate degradation (organic acid metabolism) in Merismopedia glauca CCAP 1448/3.
